Pathway: DNA replication - Listeria marthii
KEGG pathway lmar03030
Organism: Listeria marthii (Prokaryotes > Bacteria > Bacilli > Listeria)
Derived from the reference map by orthology, which does not show that the pathway is active here.
Class: Genetic Information Processing > Replication and repair

## Genes
- dnaE (LAX80_007540): DNA polymerase III subunit alpha [K02337; EC 2.7.7.7]
- LAX80_006255: PolC-type DNA polymerase III [K03763; EC 2.7.7.7]
- dnaX (LAX80_013235): DNA polymerase III subunit gamma/tau [K02343; EC 2.7.7.7]
- holB (LAX80_000735): DNA polymerase III subunit delta' [K02341; EC 2.7.7.7]
- holA (LAX80_007065): DNA polymerase III subunit delta [K02340; EC 2.7.7.7]
- dnaN (LAX80_000010): DNA polymerase III subunit beta [K02338; EC 2.7.7.7]
- dnaB (LAX80_000265): replicative DNA helicase [K02314; EC 5.6.2.3]
- dnaG (LAX80_006935): DNA primase [K02316; EC 2.7.7.101]
- ssb (LAX80_000220): single-stranded DNA-binding protein [K03111]
- ssb (LAX80_012205): single-stranded DNA-binding protein [K03111]
- ssb (LAX80_014235): single-stranded DNA-binding protein [K03111]
- LAX80_009235: ribonuclease HI family protein [K03469; EC 3.1.26.4]
- LAX80_006015: ribonuclease HII [K03470; EC 3.1.26.4]
- rnhC (LAX80_005705): ribonuclease HIII [K03471; EC 3.1.26.4]
- polA (LAX80_007495): DNA polymerase I [K02335; EC 2.7.7.7]
- ligA (LAX80_008595): NAD-dependent DNA ligase LigA [K01972; EC 6.5.1.2]
